Riboflavin biosynthesis in Prauserella rugosa

Class: Cofactor biosynthesis. Proteins placed by automatic annotation (unreviewed entries).

Sub-pathway: 2-hydroxy-3-oxobutyl phosphate from D-ribulose 5-phosphate
Step 1 of 1: 3,4-dihydroxy-2-butanone-4-phosphate synthase (EC 4.1.99.12); GTP cyclohydrolase II (EC 3.5.4.25). Genes: ribBA (JD82_01388, A0A660CF38)
  D-ribulose 5-phosphate = (2S)-2-hydroxy-3-oxobutyl phosphate + formate + H(+) [RHEA:18457]
  GTP + 4 H2O = 2,5-diamino-6-hydroxy-4-(5-phosphoribosylamino)-pyrimidine + formate + 2 phosphate + 3 H(+) [RHEA:23704]

Sub-pathway: 5-amino-6-(D-ribitylamino)uracil from GTP
Step 2 of 4: diaminohydroxyphosphoribosylaminopyrimidine deaminase (EC 3.5.4.26); 5-amino-6-(5-phosphoribosylamino)uracil reductase (EC 1.1.1.193). Genes: JD82_01390 (A0A660CCX2)
  2,5-diamino-6-hydroxy-4-(5-phosphoribosylamino)-pyrimidine + H2O + H(+) = 5-amino-6-(5-phospho-D-ribosylamino)uracil + NH4(+) [RHEA:21868]
  5-amino-6-(5-phospho-D-ribitylamino)uracil + NADP(+) = 5-amino-6-(5-phospho-D-ribosylamino)uracil + NADPH + H(+) [RHEA:17845]

Sub-pathway: riboflavin from 2-hydroxy-3-oxobutyl phosphate and 5-amino-6-(D-ribitylamino)uracil
Step 1 of 2: 6,7-dimethyl-8-ribityllumazine synthase (EC 2.5.1.78). Genes: ribH (JD82_01387, A0A660C7K5)
  (2S)-2-hydroxy-3-oxobutyl phosphate + 5-amino-6-(D-ribitylamino)uracil = 6,7-dimethyl-8-(1-D-ribityl)lumazine + phosphate + 2 H2O + H(+) [RHEA:26152]
